Central Metabolism in Terracidiphilus gabretensis S55
Subsystem of EMBL GEMs Terracidiphilus gabretensis S55, a genome-scale metabolic model of Terracidiphilus gabretensis S55. It holds 3 reactions and 5 genes.
The model file names no subsystems; reactions are grouped by the subsystem or pathway that their identifiers have in BiGG, VMH, KEGG or MetaCyc, so a group may be only a fragment of its pathway.

- Flavin adenine dinucleotide oxidized + Glycerol 3-phosphate -> Dihydroxyacetone phosphate + Flavin adenine dinucleotide reduced in the cytosol. Glycerol-3-phosphate dehydrogenase (FAD) (EC 1.1.99.5), encoded by WP_058187436.1.
- Myo-Inositol + Nicotinamide adenine dinucleotide -> H+ + Nicotinamide adenine dinucleotide - reduced + 2-Inosose in the cytosol. Inositol 2-dehydrogenase (EC 1.1.1.18), encoded by WP_058188507.1 or WP_082662029.1.
- Acetoacetate + Succinyl-CoA -> Acetoacetyl-CoA + Succinate in the cytosol. 3-oxoacid CoA-transferase (Succinyl-CoA: acetoacetate) (EC 2.8.3.5), encoded by WP_058187319.1 or (WP_058187319.1 and WP_058187320.1).